IMP biosynthesis via salvage pathway in Oceaniovalibus guishaninsula JLT2003

Class: Purine metabolism. Proteins placed by automatic annotation (unreviewed entries).

Sub-pathway: IMP from hypoxanthine
Step 1 of 1: hypoxanthine phosphoribosyltransferase (EC 2.4.2.8). Genes: OCGS_2321 (K2HL15)
  GMP + diphosphate = guanine + 5-phospho-alpha-D-ribose 1-diphosphate [RHEA:25424]
  IMP + diphosphate = hypoxanthine + 5-phospho-alpha-D-ribose 1-diphosphate [RHEA:17973]
